A KEGG organism pathway
Organism: Ziziphus jujuba (Chinese jujube) (Eukaryotes > Plants > Eudicots > Buckthorn family)
The steps and any description are KEGG's general ones. This genome's genes are matched to them by orthology.

Reaction sequence 1:
1) Phosphoenolpyruvate => Oxaloacetate. Orthophosphate + Oxaloacetate <=> H2O + Phosphoenolpyruvate + CO2 (R00345, EC 4.1.1.31). Catalysed by phosphoenolpyruvate carboxylase: 107417169, 107429574, 107432540.
2) Oxaloacetate <=> (S)-Malate. (S)-Malate + NADP+ <=> Oxaloacetate + NADPH + H+ (R00343, EC 1.1.1.82). Catalysed by malate dehydrogenase (NADP+): 107413281.
3) (S)-Malate <=> Pyruvate + CO2. (S)-Malate + NADP+ <=> Pyruvate + CO2 + NADPH + H+ (R00216, EC 1.1.1.40). Catalysed by malate dehydrogenase (oxaloacetate-decarboxylating)(NADP+): 107420388, 107432838, 107435345.
4) Pyruvate <=> Phosphoenolpyruvate. ATP + Pyruvate + Orthophosphate <=> AMP + Phosphoenolpyruvate + Diphosphate (R00206, EC 2.7.9.1). Catalysed by pyruvate, orthophosphate dikinase: 107423358.

Reaction sequence 2:
1) Pyruvate + Thiamin diphosphate => 2-(alpha-Hydroxyethyl)thiamine diphosphate. Pyruvate + Thiamin diphosphate <=> 2-(alpha-Hydroxyethyl)thiamine diphosphate + CO2 (R00014, EC 1.2.4.1). Catalysed by pyruvate dehydrogenase E1 component subunit alpha: 107423789, 107428751; pyruvate dehydrogenase E1 component subunit beta: 107412550, 107435245.
2) 2-(alpha-Hydroxyethyl)thiamine diphosphate + Enzyme N6-(lipoyl)lysine <=> [Dihydrolipoyllysine-residue acetyltransferase] S-acetyldihydrolipoyllysine + Thiamin diphosphate (R03270, EC 1.2.4.1). Catalysed by pyruvate dehydrogenase E1 component subunit alpha: 107423789, 107428751; pyruvate dehydrogenase E1 component subunit beta: 107412550, 107435245.
3) [Dihydrolipoyllysine-residue acetyltransferase] S-acetyldihydrolipoyllysine <=> Acetyl-CoA + Enzyme N6-(dihydrolipoyl)lysine. Acetyl-CoA + Enzyme N6-(dihydrolipoyl)lysine <=> CoA + [Dihydrolipoyllysine-residue acetyltransferase] S-acetyldihydrolipoyllysine (R02569, EC 2.3.1.12). Catalysed by pyruvate dehydrogenase E2 component (dihydrolipoyllysine-residue acetyltransferase): 107413093, 107421602, 107425265, 107429424.
- Alternative to steps 1-3: Pyruvate => Acetyl-CoA. Pyruvate + CoA + NAD+ <=> Acetyl-CoA + CO2 + NADH + H+ (R00209, EC 1.2.1.104). Catalysed by pyruvate dehydrogenase E1 component subunit alpha: 107423789, 107428751; pyruvate dehydrogenase E1 component subunit beta: 107412550, 107435245; dihydrolipoyl dehydrogenase: 107433276, 107433340; pyruvate dehydrogenase E2 component (dihydrolipoyllysine-residue acetyltransferase): 107413093, 107421602, 107425265, 107429424.
4) Enzyme N6-(dihydrolipoyl)lysine <=> Enzyme N6-(lipoyl)lysine. Enzyme N6-(dihydrolipoyl)lysine + NAD+ <=> Enzyme N6-(lipoyl)lysine + NADH + H+ (R07618, EC 1.8.1.4). Catalysed by dihydrolipoyl dehydrogenase: 107433276, 107433340.

Further reactions:
- Oxaloacetate <=> (S)-Malate. (S)-Malate + NAD+ <=> Oxaloacetate + NADH + H+ (R00342, EC 1.1.1.37). Catalysed by malate dehydrogenase: 107422883, 107424209, 107424214, 107424221, 112492492, 132799075; malate dehydrogenase: 107419247, 107424991, 107427480, 107432538.
- Phosphoenolpyruvate => Pyruvate. ATP + Pyruvate <=> ADP + Phosphoenolpyruvate (R00200, EC 2.7.1.40). Catalysed by pyruvate kinase: 107413096, 107413172, 107414649, 107419362, 107421991, 107425941, 107430461, 107432061, 107433793, 107434216.
- Acetyl phosphate => Acetate. Acetyl phosphate + H2O <=> Acetate + Orthophosphate (R00317, EC 3.6.1.7). Catalysed by acylphosphatase: 107431896.
- Acetate <=> Acetyl adenylate. ATP + Acetate <=> Diphosphate + Acetyl adenylate (R00316, EC 6.2.1.1). Catalysed by acetyl-CoA synthetase: 107427952; acetate/butyrate---CoA ligase: 107433245.
- Acetyl adenylate <=> Acetyl-CoA. Acetyl adenylate + CoA <=> AMP + Acetyl-CoA (R00236, EC 6.2.1.1). Catalysed by acetyl-CoA synthetase: 107427952; acetate/butyrate---CoA ligase: 107433245.
- Acetyl-CoA => Acetoacetyl-CoA. 2 Acetyl-CoA <=> CoA + Acetoacetyl-CoA (R00238, EC 2.3.1.9). Catalysed by acetyl-CoA C-acetyltransferase: 107415786, 107416820.
- Acetyl-CoA => (S)-Malate. (S)-Malate + CoA <=> Acetyl-CoA + H2O + Glyoxylate (R00472, EC 2.3.3.9). Catalysed by malate synthase: 107415024.
- (S)-Malate <=> Pyruvate. (S)-Malate + NAD+ <=> Pyruvate + CO2 + NADH + H+ (R00214, EC 1.1.1.39). Catalysed by malate dehydrogenase (decarboxylating): 107421706, 107434740.
- Acetyl-CoA => Malonyl-CoA. ATP + Acetyl-CoA + HCO3- <=> ADP + Orthophosphate + Malonyl-CoA (R00742, EC 6.4.1.2). Catalysed by acetyl-CoA carboxylase, biotin carboxylase subunit: 107417663; acetyl-CoA carboxylase carboxyl transferase subunit alpha: 107430748; acetyl-CoA carboxylase carboxyl transferase subunit beta: accD (27963856); acetyl-CoA carboxylase biotin carboxyl carrier protein: 107412493, 107415896; acetyl-CoA carboxylase / biotin carboxylase 1: 107420964.
- Acetyl-CoA => alpha-Isopropylmalate. alpha-Isopropylmalate + CoA <=> Acetyl-CoA + 3-Methyl-2-oxobutanoic acid + H2O (R01213, EC 2.3.3.13). Catalysed by 2-isopropylmalate synthase: 107409410.
- (R)-Lactate => Pyruvate. (R)-Lactate + 2 Ferricytochrome c <=> Pyruvate + 2 Ferrocytochrome c + 2 H+ (R00197, EC 1.1.2.4). Catalysed by D-lactate dehydrogenase (cytochrome): 107407215.
- Oxaloacetate <=> Phosphoenolpyruvate. ATP + Oxaloacetate <=> ADP + Phosphoenolpyruvate + CO2 (R00341, EC 4.1.1.49). Catalysed by phosphoenolpyruvate carboxykinase (ATP): 107421398, 107425119.
- Phosphoenolpyruvate => Pyruvate. Nucleoside triphosphate + Pyruvate <=> NDP + Phosphoenolpyruvate (R02320, EC 2.7.1.40). Catalysed by pyruvate kinase: 107413096, 107413172, 107414649, 107419362, 107421991, 107425941, 107430461, 107432061, 107433793, 107434216.
- (S)-Malate <=> Fumarate. (S)-Malate <=> Fumarate + H2O (R01082, EC 4.2.1.2). Catalysed by fumarate hydratase, class II: 125424046.
- (S)-Lactate <=> Pyruvate. (S)-Lactate + NAD+ <=> Pyruvate + NADH + H+ (R00703, EC 1.1.1.27). Catalysed by L-lactate dehydrogenase: 107418882.
- Ethanol <=> Acetaldehyde. Ethanol + NADP+ <=> Acetaldehyde + NADPH + H+ (R00746, EC 1.1.1.2). Catalysed by alcohol dehydrogenase (NADP+): 107429630, 107430804, 107430805, 107430806, 107431284.
- Acetaldehyde <=> Acetate. Acetaldehyde + NAD+ + H2O <=> Acetate + NADH + H+ (R00710, EC 1.2.1.3). Catalysed by aldehyde dehydrogenase (NAD+): 107405734, 107412581, 107418949, 107425367, 107428629, 125421093, 132803832; aldehyde dehydrogenase family 7 member A1: 107423905.
- Ethanol <=> Acetaldehyde. Ethanol + NAD+ <=> Acetaldehyde + NADH + H+ (R00754, EC 1.1.1.1). Catalysed by alcohol dehydrogenase: 107419601; S-(hydroxymethyl)glutathione dehydrogenase / alcohol dehydrogenase: 107414727, 107419804, 107419805, 107420743, 107426469; alcohol dehydrogenase class-P: 107403792, 107415195, 107419601, 107421622, 107421623, 107421625, 107421626, 107426564, 112488861.
- (R)-S-Lactoylglutathione => (R)-Lactate. (R)-S-Lactoylglutathione + H2O <=> Glutathione + (R)-Lactate (R01736, EC 3.1.2.6). Catalysed by hydroxyacylglutathione hydrolase: 107414019, 107421782.
- Methylglyoxal => (R)-Lactate. (R)-Lactate <=> Methylglyoxal + H2O (R09796, EC 4.2.1.130). Catalysed by D-lactate dehydratase: 107434701, 107434704, 107434708.
- (R)-S-Lactoylglutathione <=> Methylglyoxal. (R)-S-Lactoylglutathione <=> Glutathione + Methylglyoxal (R02530, EC 4.4.1.5). Catalysed by lactoylglutathione lyase: 107411465, 107419299, 107419306, 107419478, 107419809, 107420671, 107431963.

Compounds on the reference map, across all species:
Pyruvate; Acetyl-CoA; Acetate; Oxaloacetate; Succinate; Formate; Thiamin diphosphate; Phosphoenolpyruvate; Malonyl-CoA; Acetaldehyde; Fumarate; (S)-Malate; (S)-Lactate; Acetyl phosphate; (R)-Lactate; Acetoacetyl-CoA; (S)-Lactaldehyde; Ethanol; Methylglyoxal; (R)-Lactaldehyde; (R)-2-Hydroxybutane-1,2,4-tricarboxylate; (R)-2-Ethylmalate; alpha-Isopropylmalate; Acetylenedicarboxylate; (R)-S-Lactoylglutathione; 2-Hydroxyethylenedicarboxylate; 2-(alpha-Hydroxyethyl)thiamine diphosphate; Acetyl adenylate; 2-Propylmalate; Enzyme N6-(lipoyl)lysine; Enzyme N6-(dihydrolipoyl)lysine; [Dihydrolipoyllysine-residue acetyltransferase] S-acetyldihydrolipoyllysine

Name of this pathway: Pyruvate metabolism - Ziziphus jujuba (Chinese jujube)
KEGG pathway zju00620
Class: Metabolism > Carbohydrate metabolism

Modules complete in this genome:
- C4-dicarboxylic acid cycle, NADP - malic enzyme type (M00172)
- CAM (Crassulacean acid metabolism), dark (M00168)
- Pyruvate oxidation, pyruvate => acetyl-CoA (M00307)
- CAM (Crassulacean acid metabolism), light (M00169)

Related pathways:
- Glycolysis / Gluconeogenesis; Citrate cycle (TCA cycle); Fatty acid biosynthesis; Alanine, aspartate and glutamate metabolism; Glycine, serine and threonine metabolism; Valine, leucine and isoleucine biosynthesis; Lysine biosynthesis; Glyoxylate and dicarboxylate metabolism; Propanoate metabolism; Butanoate metabolism; Nicotinate and nicotinamide metabolism
